IMP biosynthesis via de novo pathway in Flaviaesturariibacter aridisoli

Class: Purine metabolism. Proteins placed by automatic annotation (unreviewed entries).

Sub-pathway: IMP from 5-formamido-1-(5-phospho-D-ribosyl)imidazole-4-carboxamide
Step 1 of 1: IMP cyclohydrolase (EC 3.5.4.10); phosphoribosylaminoimidazolecarboxamide formyltransferase (EC 2.1.2.3). Genes: purH (E0486_15985, A0A4R4E040)
  IMP + H2O = 5-formamido-1-(5-phospho-D-ribosyl)imidazole-4-carboxamide [RHEA:18445]
  (6R)-10-formyltetrahydrofolate + 5-amino-1-(5-phospho-beta-D-ribosyl)imidazole-4-carboxamide = 5-formamido-1-(5-phospho-D-ribosyl)imidazole-4-carboxamide + (6S)-5,6,7,8-tetrahydrofolate [RHEA:22192]

Sub-pathway: N(1)-(5-phospho-D-ribosyl)glycinamide from 5-phospho-alpha-D-ribose 1-diphosphate
Step 2 of 2: phosphoribosylamine--glycine ligase (EC 6.3.4.13). Genes: purD (E0486_15930, A0A4R4DWP6)
  5-phospho-beta-D-ribosylamine + glycine + ATP = N(1)-(5-phospho-beta-D-ribosyl)glycinamide + ADP + phosphate + H(+) [RHEA:17453]

Sub-pathway: N(2)-formyl-N(1)-(5-phospho-D-ribosyl)glycinamide from N(1)-(5-phospho-D-ribosyl)glycinamide (10-formyl THF route)
Step 1 of 1: phosphoribosylglycinamide formyltransferase 1 (EC 2.1.2.2). Genes: purN (E0486_08540, A0A4R4E1V5)
  N(1)-(5-phospho-beta-D-ribosyl)glycinamide + (6R)-10-formyltetrahydrofolate = N(2)-formyl-N(1)-(5-phospho-beta-D-ribosyl)glycinamide + (6S)-5,6,7,8-tetrahydrofolate + H(+) [RHEA:15053]

Sub-pathway: 5-amino-1-(5-phospho-D-ribosyl)imidazole from N(2)-formyl-N(1)-(5-phospho-D-ribosyl)glycinamide
Step 1 of 2: phosphoribosylformylglycinamidine synthase (EC 6.3.5.3). Genes: purS (E0486_13475, A0A4R4DWJ9), purL (E0486_02580, A0A4R4E8V6)
  N(2)-formyl-N(1)-(5-phospho-beta-D-ribosyl)glycinamide + L-glutamine + ATP + H2O = 2-formamido-N(1)-(5-O-phospho-beta-D-ribosyl)acetamidine + L-glutamate + ADP + phosphate + H(+) [RHEA:17129]
Step 1 of 2: phosphoribosylformylglycinamidine synthase (EC 6.3.5.3); glutaminase (EC 3.5.1.2). Genes: purQ (E0486_11620, A0A4R4E1P5)
  N(2)-formyl-N(1)-(5-phospho-beta-D-ribosyl)glycinamide + L-glutamine + ATP + H2O = 2-formamido-N(1)-(5-O-phospho-beta-D-ribosyl)acetamidine + L-glutamate + ADP + phosphate + H(+) [RHEA:17129]
  L-glutamine + H2O = L-glutamate + NH4(+) [RHEA:15889]
Step 2 of 2: phosphoribosylformylglycinamidine cyclo-ligase (EC 6.3.3.1). Genes: E0486_04095 (A0A4R4E762)
  2-formamido-N(1)-(5-O-phospho-beta-D-ribosyl)acetamidine + ATP = 5-amino-1-(5-phospho-beta-D-ribosyl)imidazole + ADP + phosphate + H(+) [RHEA:23032]

Sub-pathway: 5-amino-1-(5-phospho-D-ribosyl)imidazole-4-carboxylate from 5-amino-1-(5-phospho-D-ribosyl)imidazole (N5-CAIR route)
Step 1 of 2: 5-(carboxyamino)imidazole ribonucleotide synthase (EC 6.3.4.18). Genes: purK (E0486_14435, A0A4V2WME6)
  5-amino-1-(5-phospho-beta-D-ribosyl)imidazole + hydrogencarbonate + ATP = 5-carboxyamino-1-(5-phospho-D-ribosyl)imidazole + ADP + phosphate + 2 H(+) [RHEA:19317]
Step 2 of 2: 5-(carboxyamino)imidazole ribonucleotide mutase (EC 5.4.99.18). Genes: purE (E0486_14415, A0A4R4E119)
  5-carboxyamino-1-(5-phospho-D-ribosyl)imidazole + H(+) = 5-amino-1-(5-phospho-D-ribosyl)imidazole-4-carboxylate [RHEA:13193]

Sub-pathway: 5-amino-1-(5-phospho-D-ribosyl)imidazole-4-carboxamide from 5-amino-1-(5-phospho-D-ribosyl)imidazole-4-carboxylate
Step 1 of 2: phosphoribosylaminoimidazolesuccinocarboxamide synthase (EC 6.3.2.6). Genes: purC (E0486_04070, A0A4R4E327)
  5-amino-1-(5-phospho-D-ribosyl)imidazole-4-carboxylate + L-aspartate + ATP = (2S)-2-[5-amino-1-(5-phospho-beta-D-ribosyl)imidazole-4-carboxamido]succinate + ADP + phosphate + 2 H(+) [RHEA:22628]
Step 2 of 2: adenylosuccinate lyase (EC 4.3.2.2). Genes: E0486_02025 (A0A4R4E4C5)
  (2S)-2-[5-amino-1-(5-phospho-beta-D-ribosyl)imidazole-4-carboxamido]succinate = 5-amino-1-(5-phospho-beta-D-ribosyl)imidazole-4-carboxamide + fumarate [RHEA:23920]
  N(6)-(1,2-dicarboxyethyl)-AMP = fumarate + AMP [RHEA:16853]
